LUC7L2: predicted functional interactions
Reactome functional interaction network. Organism: Homo sapiens.

- LUC7L2 has a predicted functional interaction (classifier score) with LUC7L (0.93), LUC7L3 (0.92), SRSF1 (0.91), SRSF10 (0.89), SRSF6 (0.91).